Protein modification > acetylation > N-terminal acetylase (NatD)
Oryza sativa Japonica Group, MapMan bin assignment (MapMan store resource 541)

Identifier: 18.2.4
Parent bin: Protein modification > acetylation

Genes assigned to this bin (2):
- LOC4330878 (uncharacterized LOC4330878)
- LOC4338664 (N-alpha-acetyltransferase 40)
